Organism: Candidatus Reidiella endopervernicosa. Proteins placed by automatic annotation (unreviewed entries).

Sub-pathway: (R)-pantoate from 3-methyl-2-oxobutanoate
Step 1 of 2: 3-methyl-2-oxobutanoate hydroxymethyltransferase (EC 2.1.2.11). Genes: panB (HUE57_08005, A0A6N0HV41)
  (6R)-5,10-methylene-5,6,7,8-tetrahydrofolate + 3-methyl-2-oxobutanoate + H2O = 2-dehydropantoate + (6S)-5,6,7,8-tetrahydrofolate [RHEA:11824]

Sub-pathway: beta-alanine from L-aspartate
Step 1 of 1: aspartate 1-decarboxylase (EC 4.1.1.11). Genes: panD (HUE57_08015, A0A6N0HUX9)
  L-aspartate + H(+) = beta-alanine + CO2 [RHEA:19497]

Sub-pathway: (R)-pantothenate from (R)-pantoate and beta-alanine
Step 1 of 1: pantoate--beta-alanine ligase (AMP-forming) (EC 6.3.2.1). Genes: panC (HUE57_08010, A0A6N0I142)
  (R)-pantoate + beta-alanine + ATP = (R)-pantothenate + AMP + diphosphate + H(+) [RHEA:10912]

Pathway: (R)-pantothenate biosynthesis (cofactor biosynthesis) in Candidatus Reidiella endopervernicosa.
